Organism: Oropetium thomaeum
Source: MapMan bin assignment (PLAZA 5.0)

Kinase (2):
Ot_Chr3_g09844, Ot_Chr4_g23538

Dehydrogenase (1):
Ot_Chr4_g27118

Lysine (7):
Ot_Chr10_g21831, Ot_Chr4_g01055, Ot_Chr3_g12721, Ot_Chr4_g00677, Ot_Chr1_g11111, Ot_Chr2_g06774, Ot_Chr1_g11105

Bifunctional homoserine dehydrogenase and kinase (2):
Ot_Chr2_g25308, Ot_Chr9_g25964

Homoserine kinase (1):
Ot_Chr1_g26398

Methionine (14):
Ot_Chr10_g26143, Ot_Chr10_gn30012, Ot_Chr10_gn30135, Ot_Chr1_g20988, Ot_Chr1_g25842, Ot_Chr2_g17358, Ot_Chr3_g09797, Ot_Chr3_gn34398, Ot_Chr4_g00156, Ot_Chr4_g00534, Ot_Chr4_g08288, Ot_Chr4_g19682, Ot_Chr5_g15232, Ot_Chr6_g02019

Threonine (2):
Ot_Chr3_g11516, Ot_Chr5_g03988

Isoleucine (13):
Ot_Chr1_g02717, Ot_Chr1_g11265, Ot_Chr1_g14179, Ot_Chr1_g21629, Ot_Chr1_g22051, Ot_Chr3_gn33567, Ot_Chr4_g00590, Ot_Chr4_g08445, Ot_Chr4_g26809, Ot_Chr5_g03823, Ot_Chr6_gn36961, Ot_Chr7_g13462, Ot_Un51_gn40996

MapMan bin: Amino acid metabolism > biosynthesis > aspartate family > aspartate-derived amino acids
Identifier: 4.1.2.2
Parent bin: Amino acid metabolism > biosynthesis > aspartate family
Child terms with annotated genes: Amino acid metabolism > biosynthesis > aspartate family > aspartate-derived amino acids > aspartate kinase (2); Amino acid metabolism > biosynthesis > aspartate family > aspartate-derived amino acids > aspartate-semialdehyde dehydrogenase (1); Amino acid metabolism > biosynthesis > aspartate family > aspartate-derived amino acids > lysine (7); Amino acid metabolism > biosynthesis > aspartate family > aspartate-derived amino acids > bifunctional homoserine dehydrogenase and aspartate kinase (2); Amino acid metabolism > biosynthesis > aspartate family > aspartate-derived amino acids > homoserine kinase (1); Amino acid metabolism > biosynthesis > aspartate family > aspartate-derived amino acids > methionine (14); Amino acid metabolism > biosynthesis > aspartate family > aspartate-derived amino acids > threonine (2); Amino acid metabolism > biosynthesis > aspartate family > aspartate-derived amino acids > isoleucine (13)
